Rhodotorula_diobovata_UCD-FST_08-225_GCA_006352295.1-O--247.306813908528 (zoey-rw/soil_microbe_GEMs): Galactose metabolism
Organism: Rhodotorula diobovata
5 reactions and 2 genes.
The model file names no subsystems; reactions are grouped by the subsystem or pathway that their identifiers have in BiGG, VMH, KEGG or MetaCyc, so a group may be only a fragment of its pathway.

1. UTP:D-galactose-1-phosphate uridylyltransferase (2.7.7.10) (UF01467_C)
   alpha-D-galactose 1-phosphate(2-) + H+ + UTP(4-) -> diphosphate(3-) + UDP-alpha-D-galactose(2-)  (cytosol)

2. UDP-glucose:D-galactose-1-phosphate uridylyltransferase (2.7.7.12) (UF01468_C)
   alpha-D-galactose 1-phosphate(2-) + UDP-D-glucose(2-) <-> alpha-D-glucose 1-phosphate(2-) + UDP-alpha-D-galactose(2-)  (cytosol)
   Genes: TNY19674.1

3. UDP-glucose 4-epimerase UDP-D-glucose 4-epimerase (5.1.3.2) (UF02159_C), EC 5.1.3.3
   UDP-alpha-D-galactose(2-) <-> UDP-D-glucose(2-)  (cytosol)
   Genes: TNY22377.1

4. Epimelibiose galactohydrolase (3.2.1.22) (UF01725_C)
   D-mannose + D-galactopyranose <-> epimelibiose + H2O  (cytosol)

5. Melibiitol galactohydrolase (3.2.1.22) (UF01726_C)
   D-sorbitol + D-galactopyranose <-> melibiitol + H2O  (cytosol)

Genes: TNY19674.1, TNY22377.1